Amino acids and related molecules in Natronincola ferrireducens DSM 18346
Subsystem of EMBL GEMs Natronincola ferrireducens DSM 18346, a genome-scale metabolic model of Natronincola ferrireducens DSM 18346. It holds 12 reactions and 9 genes.
The model file names no subsystems; reactions are grouped by the subsystem or pathway that their identifiers have in BiGG, VMH, KEGG or MetaCyc, so a group may be only a fragment of its pathway.

- Acetyl-CoA + H2O + 2,3,4,5-Tetrahydrodipicolinate => Coenzyme A + N Acetyl L 2 amino 6 oxopimelate in the cytosol. Tetrahydrodipicolinate acetyltransferase (EC 2.3.1.-, 2.3.1.89), encoded by WP_090551130.1.
- L-Glutamate + N Acetyl L 2 amino 6 oxopimelate => 2-Oxoglutarate + N6 Acetyl LL 2 6 diaminopimelate in the cytosol. Acetyl L L diaminopimelate aminotransferase, no gene assigned.
- H2O + N6 Acetyl LL 2 6 diaminopimelate <=> LL-2,6-Diaminoheptanedioate + Acetate in the cytosol. N6 acetyl LL 2 6 diaminoheptanedioate amidohydrolase, encoded by WP_090553583.1.
- D-Alanyl-D-alanine + H2O => 2 D-Alanine in the extracellular space. D alanyl aminopeptidase (EC 3.4.13.22), encoded by WP_090553871.1.
- (R)-2,3-Dihydroxy-3-methylpentanoate => H2O + R 2 Oxo 3 methylpentanoate in the cytosol. Dihydroxy acid dehydratase  2 3 dihydroxy 3 methylpentanoate, encoded by WP_090549276.1.
- H2O + L-Isoleucine + Nicotinamide adenine dinucleotide <=> H+ + Nicotinamide adenine dinucleotide - reduced + Ammonium + R 2 Oxo 3 methylpentanoate in the cytosol. Isoleucine dehydrogenase (EC 1.4.1.20, 1.4.1.9), no gene assigned.
- Reduced glutathione + H2O <=> Cys-Gly + L-Glutamate in the extracellular space. Gamma glutamyltransferase (EC 3.4.19, 3.4.19.13), encoded by WP_090553768.1.
- L-Glutamine + 5-[(5-phospho-1-deoxyribulos-1-ylamino)methylideneamino]-1-(5-phosphoribosyl)imidazole-4-carboxamide => 5-Amino-1-(5-Phospho-D-ribosyl)imidazole-4-carboxamide + D-erythro-1-(Imidazol-4-yl)glycerol 3-phosphate + L-Glutamate + 2 H+ in the cytosol. Imidazole glycerol 3 phosphate synthase (EC 2.4.2.-, 4.1.3.-, 4.3.2.), encoded by WP_090548797.1.
- L-Glutamate + 3-(Imidazol-4-yl)-2-oxopropyl phosphate => 2-Oxoglutarate + H+ + L-Histidinol phosphate in the cytosol. Histidinol phosphate transaminase (EC 2.6.1.9), encoded by WP_090554926.1.
- H2O + 4-Imidazolone-5-propanoate => N-Formimidoyl-L-glutamate in the cytosol. Imidazolonepropionase (EC 3.5.2, 3.5.2.7), encoded by WP_090554435.1.
- H+ + H2O + 1-(5-Phosphoribosyl)-AMP => 1-(5-Phosphoribosyl)-5-[(5-phosphoribosylamino)methylideneamino]imidazole-4-carboxamide in the cytosol. Phosphoribosyl AMP cyclohydrolase (EC 3.5.4.19), encoded by WP_090551477.1.
- H2O + S-Ribosyl-L-homocysteine => L-Homocysteine + D-Ribose in the cytosol. 5 deoxyribos 5 ylhomocysteinase (EC 4.4.1.21), no gene assigned.